One subsystem of EMBL GEMs Idiomarina sediminum DSM 21906, a genome-scale metabolic model of Idiomarina sediminum DSM 21906: 13 reactions and 13 genes.
The model file names no subsystems; reactions are grouped by the subsystem or pathway that their identifiers have in BiGG, VMH, KEGG or MetaCyc, so a group may be only a fragment of its pathway.

1. Aspartate kinase, EC 2.7.2.4
   L-Aspartate + ATP <-> 4-Phospho-L-aspartate + ADP  (cytosol)
   Genes: WP_026861256.1 or WP_051206899.1

2. Aspartate-semialdehyde dehydrogenase, EC 1.2.1.11
   L-Aspartate 4-semialdehyde + Nicotinamide adenine dinucleotide phosphate + Phosphate <-> 4-Phospho-L-aspartate + H+ + Nicotinamide adenine dinucleotide phosphate - reduced  (cytosol)
   Genes: WP_026861803.1

3. L-allo-threonine dehydrogenase, EC 1.1.1.381
   L-Allo-threonine + Nicotinamide adenine dinucleotide phosphate <-> L-2-Amino-3-oxobutanoate + H+ + Nicotinamide adenine dinucleotide phosphate - reduced  (cytosol)
   Genes: WP_026860290.1

4. Homoserine dehydrogenase (NADPH), EC 1.1.1.3
   L-Homoserine + Nicotinamide adenine dinucleotide phosphate <-> L-Aspartate 4-semialdehyde + H+ + Nicotinamide adenine dinucleotide phosphate - reduced  (cytosol)
   Genes: WP_026861256.1 or WP_051206899.1

5. Dihydrodipicolinate synthase
   L-Aspartate 4-semialdehyde + Pyruvate -> 2,3-Dihydrodipicolinate + H+ + 2 H2O  (cytosol)
   Genes: WP_026860952.1

6. Dihydrodipicolinate reductase (NADPH), EC 1.3.1.26
   2,3-Dihydrodipicolinate + H+ + Nicotinamide adenine dinucleotide phosphate - reduced -> Nicotinamide adenine dinucleotide phosphate + 2,3,4,5-Tetrahydrodipicolinate  (cytosol)
   Genes: WP_026861847.1

7. Tetrahydrodipicolinate succinylase, EC 2.3.1.117
   H2O + Succinyl-CoA + 2,3,4,5-Tetrahydrodipicolinate -> Coenzyme A + N-Succinyl-2-L-amino-6-oxoheptanedioate  (cytosol)
   Genes: WP_026862060.1

8. Succinyldiaminopimelate transaminase, EC 2.6.1.17
   2-Oxoglutarate + N-Succinyl-LL-2,6-diaminoheptanedioate <-> L-Glutamate + N-Succinyl-2-L-amino-6-oxoheptanedioate  (cytosol)
   Genes: WP_026860713.1

9. Homoserine kinase, EC 2.7.1.39
   ATP + L-Homoserine -> ADP + H+ + O-Phospho-L-homoserine  (cytosol)
   Genes: WP_026861255.1

10. Threonine synthase, EC 4.2.3.1
   H2O + O-Phospho-L-homoserine -> Phosphate + L-Threonine  (cytosol)
   Genes: WP_026861254.1

11. Succinyl-diaminopimelate desuccinylase, EC 3.5.1.18
   H2O + N-Succinyl-LL-2,6-diaminoheptanedioate -> LL-2,6-Diaminoheptanedioate + Succinate  (cytosol)
   Genes: WP_026860955.1

12. Diaminopimelate epimerase, EC 5.1.1.7
   LL-2,6-Diaminoheptanedioate <-> Meso-2,6-Diaminoheptanedioate  (cytosol)
   Genes: WP_034727333.1

13. Diaminopimelate decarboxylase, EC 4.1.1.20
   Meso-2,6-Diaminoheptanedioate + H+ -> CO2 + L-Lysine  (cytosol)
   Genes: WP_026860489.1

Genes: WP_026861803.1, WP_026861256.1, WP_051206899.1, WP_026860290.1, WP_026860489.1, WP_034727333.1, WP_026861847.1, WP_026860952.1, WP_026861255.1, WP_026860955.1, WP_026860713.1, WP_026862060.1, WP_026861254.1

Subsystem: Threonine and Lysine Metabolism